EMBL GEMs Wolbachia endosymbiont of Drosophila simulans wNo: Tyrosine metabolism
Organism: Wolbachia endosymbiont of Drosophila simulans wNo
5 reactions.
The model file names no subsystems; reactions are grouped by the subsystem or pathway that their identifiers have in BiGG, VMH, KEGG or MetaCyc, so a group may be only a fragment of its pathway.

1. 4 Hydroxyphenylpyruvateoxygen oxidoreductase, EC 1.13.11.27
   3-(4-Hydroxyphenyl)pyruvate + O2 → CO2 + Homogentisate  (cytosol)

2. Homogentisateoxygen 1 2 oxidoreductase  decyclizing, EC 1.13.11.5
   O2 + Homogentisate → H+ + 4 Maleylacetoacetate  (cytosol)

3. Maleylacetoacetate isomerase, EC 5.2.1.2
   4 Maleylacetoacetate → 4 Fumarylacetoacetate  (cytosol)

4. Fumarylacetoacetase, EC 3.7.1.2
   H2O + 4 Fumarylacetoacetate → Acetoacetate + Fumarate + H+  (cytosol)

5. 4 carboxy 2 hydroxymuconate 6 semialdehyde dehydrogenase, EC 1.2.1.60
   H2O + NAD+ + 2-Hydroxy-5-carboxymethylmuconate-Semialdehyde → 2 H+ + NADH + 5-Carboxymethyl-2-hydroxymuconate  (cytosol)